Pyridoxal 5'-phosphate biosynthesis in Phellinidium pouzarii

Class: Cofactor biosynthesis. Proteins placed by automatic annotation (unreviewed entries).

Member: pyridoxal 5'-phosphate synthase (glutamine hydrolyzing) (EC 4.3.3.6). Genes: EW145_g5311 (A0A4S4L0M2)
  aldehydo-D-ribose 5-phosphate + D-glyceraldehyde 3-phosphate + L-glutamine = pyridoxal 5'-phosphate + L-glutamate + phosphate + 3 H2O + H(+) [RHEA:31507]
